MapMan bin: Protein modification > lipidation > glycophosphatidylinositol (GPI) anchor addition > GPI pre-assembly > phosphodiesterase (PIG-O)
Species: Dioscorea dumetorum
Database: MapMan bin assignment (PLAZA 5.0)
Identifier: 18.3.4.1.8
Parent bin: Protein modification > lipidation > glycophosphatidylinositol (GPI) anchor addition > GPI pre-assembly

Genes assigned to this bin (1):
- DDU479G0038
